A KEGG organism pathway
Organism: Flavobacterium collinsii (Prokaryotes > Bacteria > Bacteroidota > Flavobacterium)
Projected from a reference pathway through KEGG orthologs, so not all of it need apply to this organism.

[Genes]
  ygeA (TRV642_2685): L-aspartate/glutamate-specific racemase [K01779; EC 5.1.1.13]

The pathway described above: Nonribosomal peptide structures - Flavobacterium collinsii
KEGG pathway fcs01054
Class: Metabolism > Metabolism of terpenoids and polyketides
